Pathway: Steroid biosynthesis - Paraburkholderia sp. SOS3
KEGG pathway para00100
Organism: Paraburkholderia sp. SOS3 (Prokaryotes > Bacteria > Betaproteobacteria > Paraburkholderia)
Projected from a reference pathway through KEGG orthologs, so not all of it need apply to this organism.
Only part of this genome's gene assignments is listed here.
Class: Metabolism > Lipid metabolism

Reactions:
- trans,trans-Farnesyl diphosphate => Presqualene diphosphate. 2 trans,trans-Farnesyl diphosphate <=> Diphosphate + Presqualene diphosphate (R00702, EC 2.5.1.21). Catalysed by farnesyl-diphosphate farnesyltransferase: BTO02_31230.
- Presqualene diphosphate => Squalene. Presqualene diphosphate + NADPH + H+ <=> Diphosphate + Squalene + NADP+ (R02872, EC 2.5.1.21). Catalysed by farnesyl-diphosphate farnesyltransferase: BTO02_31230.
